CTP biosynthesis via salvage pathway in Buttiauxella warmboldiae

Class: Pyrimidine metabolism. Proteins placed by automatic annotation (unreviewed entries).

Sub-pathway: CTP from cytidine
Step 1 of 3: uridine/cytidine kinase (EC 2.7.1.48). Genes: udk (EHN07_20295, A0A3N5D7E5)
  uridine + ATP = UMP + ADP + H(+) [RHEA:16825]
  cytidine + ATP = CMP + ADP + H(+) [RHEA:24674]
